MapMan bin: Protein biosynthesis > organelle machinery > mitochondrial ribosome > large ribosomal subunit proteome > component mtRPL16
Species: Brassica rapa
Database: MapMan bin assignment (PLAZA 5.0)
Identifier: 17.7.1.1.15
Parent bin: Protein biosynthesis > organelle machinery > mitochondrial ribosome > large ribosomal subunit proteome

Genes assigned to this bin (1):
- BraSC48t46331Z
